# Novobiocin biosynthesis - Brenneria rubrifaciens
KEGG pathway brb00401
Organism: Brenneria rubrifaciens (Prokaryotes > Bacteria > Enterobacteria > Brenneria)
Genes are placed on KEGG's reference pathway by orthology. The organism may not use every step.
Class: Metabolism > Biosynthesis of other secondary metabolites

[Reactions]
  L-Tyrosine <=> 3-(4-Hydroxyphenyl)pyruvate. L-Tyrosine + 2-Oxoglutarate <=> 3-(4-Hydroxyphenyl)pyruvate + L-Glutamate (R00734, EC 2.6.1.1, 2.6.1.57, 2.6.1.9). Catalysed by aspartate aminotransferase: EH207_14835; aspartate aminotransferase: EH207_09935; histidinol-phosphate aminotransferase: EH207_10095, EH207_10950; aromatic-amino-acid transaminase: EH207_13965.
  Prephenate => 3-(4-Hydroxyphenyl)pyruvate. Prephenate + NAD+ <=> 3-(4-Hydroxyphenyl)pyruvate + CO2 + NADH + H+ (R01728, EC 1.3.1.12). Catalysed by chorismate mutase / prephenate dehydrogenase: EH207_04030.
